Peptidoglycan biosynthesis in Massiliimalia timonensis

Class: Cell wall biogenesis. Proteins placed by automatic annotation (unreviewed entries).

Member: D-alanine--D-alanine ligase (EC 6.3.2.4). Genes: ddl (H8702_06850, A0A8J6TRI4)
  2 D-alanine + ATP = D-alanyl-D-alanine + ADP + phosphate + H(+) [RHEA:11224]
Member: UDP-N-acetylmuramate dehydrogenase (EC 1.3.1.98). Genes: murB (H8702_03965, A0A8J6NZR6)
  UDP-N-acetyl-alpha-D-muramate + NADP(+) = UDP-N-acetyl-3-O-(1-carboxyvinyl)-alpha-D-glucosamine + NADPH + H(+) [RHEA:12248]
Member: glutamate racemase (EC 5.1.1.3). Genes: murI (H8702_06855, A0A8J6TZ50)
  L-glutamate = D-glutamate [RHEA:12813]
Member: UDP-N-acetylmuramoyl-L-alanine--D-glutamate ligase (EC 6.3.2.9). Genes: murD (H8702_02210, A0A8J6NZN1)
  UDP-N-acetyl-alpha-D-muramoyl-L-alanine + D-glutamate + ATP = UDP-N-acetyl-alpha-D-muramoyl-L-alanyl-D-glutamate + ADP + phosphate + H(+) [RHEA:16429]
Member: UDP-N-acetylglucosamine 1-carboxyvinyltransferase (EC 2.5.1.7). Genes: murA (H8702_02495, A0A8J6P6A6), murA (H8702_01140, A0A8J6PGB3)
  phosphoenolpyruvate + UDP-N-acetyl-alpha-D-glucosamine = UDP-N-acetyl-3-O-(1-carboxyvinyl)-alpha-D-glucosamine + phosphate [RHEA:18681]
Member: UDP-N-acetylmuramate--L-alanine ligase (EC 6.3.2.8). Genes: murC (H8702_01075, A0A8J6P9Q6)
  UDP-N-acetyl-alpha-D-muramate + L-alanine + ATP = UDP-N-acetyl-alpha-D-muramoyl-L-alanine + ADP + phosphate + H(+) [RHEA:23372]
Member: UDP-N-acetylmuramoyl-L-alanyl-D-glutamate--2,6-diaminopimelate ligase (EC 6.3.2.13). Genes: murE (H8702_01115, A0A8J6P5V8)
  UDP-N-acetyl-alpha-D-muramoyl-L-alanyl-D-glutamate + meso-2,6-diaminopimelate + ATP = UDP-N-acetyl-alpha-D-muramoyl-L-alanyl-gamma-D-glutamyl-meso-2,6-diaminopimelate + ADP + phosphate + H(+) [RHEA:23676]
Member: peptidoglycan glycosyltransferase (EC 2.4.99.28). Genes: H8702_00320 (A0A8J6P9K1), H8702_07585 (A0A8J6PFR6)
  [GlcNAc-(1->4)-Mur2Ac(oyl-L-Ala-gamma-D-Glu-L-Lys-D-Ala-D-Ala)](n)-di-trans,octa-cis-undecaprenyl diphosphate + beta-D-GlcNAc-(1->4)-Mur2Ac(oyl-L-Ala-gamma-D-Glu-L-Lys-D-Ala-D-Ala)-di-trans,octa-cis-undecaprenyl diphosphate = [GlcNAc-(1->4)-Mur2Ac(oyl-L-Ala-gamma-D-Glu-L-Lys-D-Ala-D-Ala)](n+1)-di-trans,octa-cis-undecaprenyl diphosphate + di-trans,octa-cis-undecaprenyl diphosphate + H(+) [RHEA:23708]
Member: UDP-N-acetylmuramoyl-tripeptide--D-alanyl-D-alanine ligase (EC 6.3.2.10). Genes: murF (H8702_01120, A0A8J6PC64)
  D-alanyl-D-alanine + UDP-N-acetyl-alpha-D-muramoyl-L-alanyl-gamma-D-glutamyl-meso-2,6-diaminopimelate + ATP = UDP-N-acetyl-alpha-D-muramoyl-L-alanyl-gamma-D-glutamyl-meso-2,6-diaminopimeloyl-D-alanyl-D-alanine + ADP + phosphate + H(+) [RHEA:28374]
Member: phospho-N-acetylmuramoyl-pentapeptide-transferase (EC 2.7.8.13). Genes: mraY (H8702_01125, A0A8J6PCX8)
  UDP-N-acetyl-alpha-D-muramoyl-L-alanyl-gamma-D-glutamyl-meso-2,6-diaminopimeloyl-D-alanyl-D-alanine + di-trans,octa-cis-undecaprenyl phosphate = di-trans,octa-cis-undecaprenyl diphospho-N-acetyl-alpha-D-muramoyl-L-alanyl-D-glutamyl-meso-2,6-diaminopimeloyl-D-alanyl-D-alanine + UMP [RHEA:28386]
Member: undecaprenyldiphospho-muramoylpentapeptide beta-N-acetylglucosaminyltransferase (EC 2.4.1.227). Genes: murG (H8702_01135, A0A8J6NZB9)
  di-trans,octa-cis-undecaprenyl diphospho-N-acetyl-alpha-D-muramoyl-L-alanyl-D-glutamyl-meso-2,6-diaminopimeloyl-D-alanyl-D-alanine + UDP-N-acetyl-alpha-D-glucosamine = di-trans,octa-cis-undecaprenyl diphospho-[N-acetyl-alpha-D-glucosaminyl-(1->4)]-N-acetyl-alpha-D-muramoyl-L-alanyl-D-glutamyl-meso-2,6-diaminopimeloyl-D-alanyl-D-alanine + UDP + H(+) [RHEA:31227]
Member: lipid II isoglutaminyl synthase (glutamine-hydrolyzing) (EC 6.3.5.13). Genes: murT (H8702_09585, A0A8J6TZJ1)
  beta-D-GlcNAc-(1->4)-Mur2Ac(oyl-L-Ala-gamma-D-Glu-L-Lys-D-Ala-D-Ala)-di-trans,octa-cis-undecaprenyl diphosphate + L-glutamine + ATP + H2O = beta-D-GlcNAc-(1->4)-Mur2Ac(oyl-L-Ala-D-isoglutaminyl-L-Lys-D-Ala-D-Ala)-di-trans,octa-cis-undecaprenyl diphosphate + L-glutamate + ADP + phosphate + H(+) [RHEA:57928]
  beta-D-GlcNAc-(1->4)-Mur2Ac(oyl-L-Ala-gamma-D-O-P-Glu-L-Lys-D-Ala-D-Ala)-di-trans,octa-cis-undecaprenyl diphosphate + NH4(+) = beta-D-GlcNAc-(1->4)-Mur2Ac(oyl-L-Ala-D-isoglutaminyl-L-Lys-D-Ala-D-Ala)-di-trans,octa-cis-undecaprenyl diphosphate + phosphate + H(+) [RHEA:57932]
  beta-D-GlcNAc-(1->4)-Mur2Ac(oyl-L-Ala-gamma-D-Glu-L-Lys-D-Ala-D-Ala)-di-trans,octa-cis-undecaprenyl diphosphate + ATP = beta-D-GlcNAc-(1->4)-Mur2Ac(oyl-L-Ala-gamma-D-O-P-Glu-L-Lys-D-Ala-D-Ala)-di-trans,octa-cis-undecaprenyl diphosphate + ADP [RHEA:59488]
Other members. Genes: H8702_01575 (A0A8J6PCA7), H8702_04750 (A0A8J6PI12), H8702_11485 (A0A8J6U0P4)
